Organism: Micromonospora narathiwatensis. Proteins placed by automatic annotation (unreviewed entries).

Sub-pathway: 1-deoxy-D-xylulose 5-phosphate from D-glyceraldehyde 3-phosphate and pyruvate
Step 1 of 1: 1-deoxy-D-xylulose-5-phosphate synthase (EC 2.2.1.7). Genes: dxs (GA0070621_0396, A0A1A8Z3P1)
  D-glyceraldehyde 3-phosphate + pyruvate + H(+) = 1-deoxy-D-xylulose 5-phosphate + CO2 [RHEA:12605]

Pathway: 1-deoxy-D-xylulose 5-phosphate biosynthesis (metabolic intermediate biosynthesis) in Micromonospora narathiwatensis.
